N(7)-methylguanine-tRNA biosynthesis in Mycolicibacterium sphagni

Class: tRNA modification. Proteins placed by automatic annotation (unreviewed entries).

Member: tRNA (guanine(46)-N(7))-methyltransferase (EC 2.1.1.33). Genes: trmB (CG716_06050, A0A255DP25)
  guanosine(46) in tRNA + S-adenosyl-L-methionine = N(7)-methylguanosine(46) in tRNA + S-adenosyl-L-homocysteine [RHEA:42708]
